Tetrahydrofolate biosynthesis in Gammaproteobacteria bacterium LSUCC0057

Class: Cofactor biosynthesis. Proteins placed by automatic annotation (unreviewed entries).

Sub-pathway: 2-amino-4-hydroxy-6-hydroxymethyl-7,8-dihydropteridine diphosphate from 7,8-dihydroneopterin triphosphate
Step 3 of 4: dihydroneopterin aldolase (EC 4.1.2.25); 7,8-dihydroneopterin epimerase (EC 5.1.99.8). Genes: folB (E3W66_01965, A0A4Y8ULX7)
  7,8-dihydroneopterin = 6-hydroxymethyl-7,8-dihydropterin + glycolaldehyde [RHEA:10540]
  7,8-dihydroneopterin = 7,8-dihydromonapterin [RHEA:45328]

Sub-pathway: 5,6,7,8-tetrahydrofolate from 7,8-dihydrofolate
Step 1 of 1: dihydrofolate reductase (EC 1.5.1.3). Genes: E3W66_06290 (A0A4Y8UI65)
  (6S)-5,6,7,8-tetrahydrofolate + NADP(+) = 7,8-dihydrofolate + NADPH + H(+) [RHEA:15009]

Not placed at a step:
Other members. Genes: folK (E3W66_05425, A0A4Y8UH32), folK (E3W66_01970, A0A4Y8UIU2)
